Glycogen biosynthesis in Mesorhizobium helmanticense

Class: Glycan biosynthesis. Proteins placed by automatic annotation (unreviewed entries).

Member: glucose-1-phosphate adenylyltransferase (EC 2.7.7.27). Genes: glgC (C9427_15220, A0A2T4IV25)
  alpha-D-glucose 1-phosphate + ATP + H(+) = ADP-alpha-D-glucose + diphosphate [RHEA:12120]
Member: starch synthase (EC 2.4.1.21). Genes: glgA (C9427_15215, A0A2T4IUY7)
  [(1->4)-alpha-D-glucosyl](n) + ADP-alpha-D-glucose = [(1->4)-alpha-D-glucosyl](n+1) + ADP + H(+) [RHEA:18189]
Other members. Genes: glgB (C9427_15225, A0A2T4IVJ7)
